KBase model GCF_000941075.1: Exchange and demand reactions
Organism: Mesomycoplasma dispar
62 reactions.

Boundary reactions, extracellular space, leaves the system: CO2; Gly-Gln; Gly-Tyr; Gly-Phe; Amylotriose; D-glucose-6-phosphate; ala-L-asp-L; Thyminose; Gly-Leu; Gly-Cys; ala-L-glu-L; Salicin; Sorbitol; Dulcose; D-Mannose; Hg2+; gly-glu-L; D-Mannitol; Sucrose; met-L-ala-L; Maltose; Ala-His; Ursin; Gly-Met; Cys-Gly; Spermidine; Maltohexaose; ala-L-Thr-L; D-Ribose; Ala-Gln; Cd2+; gly-pro-L; L-alanylglycine; Ala-Leu; chromate; Glycerol; gly-asn-L; GLUM; gly-asp-L; Putrescine; Pb; N-Acetyl-D-glucosamine; L-Arabinose; TRHL; D-Fructose.

Boundary reactions, extracellular space, both ways: Co2+; Mg; Zn2+; Cl-; Mn2+; fe3; D-Glucose; NH3; Phosphate; Ca2+; K+; O2; H+; H2O; Cu2+; Sulfate.

Boundary reactions, cytosol, leaves the system: Biomass.